methyl indole-3-acetate interconversion

Organism: Aquilegia coerulea
Source: AcoeruleaCyc enzyme list, placed on PMN pathways by enzyme name (computationally predicted pathway/genome database)

Reactions in order:
1. S-adenosyl-L-methionine + (indol-3-yl)acetate => methyl (indol-3-yl)acetate + S-adenosyl-L-homocysteine (EC 2.1.1.278; RXN-9825)
   enzyme: indole-3-acetate carboxyl methyltransferase, encoded by Aqcoe1G334600
   follows step 2
2. methyl (indol-3-yl)acetate + H2O => (indol-3-yl)acetate + methanol (EC 3.1.1.1; RXN0A-10711)
   enzyme: carboxylesterase, encoded by Aqcoe1G071300, Aqcoe5G052100, Aqcoe2G319700, Aqcoe5G156900, Aqcoe2G339400, Aqcoe5G376200, Aqcoe6G005200, Aqcoe5G156300, Aqcoe6G145700, Aqcoe6G146500, Aqcoe6G005000, Aqcoe5G156500, Aqcoe5G156600, Aqcoe5G156400, Aqcoe6G152400, Aqcoe5G157200, Aqcoe0041s0004, Aqcoe6G033500, Aqcoe6G146400, Aqcoe6G256700, Aqcoe6G005300, Aqcoe6G005100, Aqcoe6G203500, Aqcoe4G292700, Aqcoe3G019500, Aqcoe4G288300, Aqcoe4G207200, Aqcoe3G311700, Aqcoe3G043200, Aqcoe7G267500, Aqcoe7G055400, Aqcoe7G289900, Aqcoe7G055300, Aqcoe7G183000, Aqcoe7G245200, Aqcoe7G289800
   enzyme: Carboxylesterase, encoded by Aqcoe6G097900, Aqcoe2G074600, Aqcoe5G099200, Aqcoe6G097700, Aqcoe6G097800, Aqcoe3G309800, Aqcoe6G098000, Aqcoe3G369300, Aqcoe4G111000, Aqcoe1G501100

Genes (47): Aqcoe1G334600, Aqcoe1G071300, Aqcoe5G052100, Aqcoe2G319700, Aqcoe5G156900, Aqcoe2G339400, Aqcoe5G376200, Aqcoe6G005200, Aqcoe5G156300, Aqcoe6G145700, Aqcoe6G146500, Aqcoe6G005000, Aqcoe5G156500, Aqcoe6G097900, Aqcoe2G074600, Aqcoe5G156600, Aqcoe5G156400, Aqcoe5G099200, Aqcoe6G152400, Aqcoe5G157200, Aqcoe6G097700, Aqcoe0041s0004, Aqcoe6G033500, Aqcoe6G146400, Aqcoe6G256700, Aqcoe6G005300, Aqcoe6G097800, Aqcoe3G309800, Aqcoe6G005100, Aqcoe6G203500, Aqcoe6G098000, Aqcoe3G369300, Aqcoe4G292700, Aqcoe3G019500, Aqcoe4G288300, Aqcoe4G111000, Aqcoe4G207200, Aqcoe3G311700, Aqcoe3G043200, Aqcoe7G267500, Aqcoe7G055400, Aqcoe7G289900, Aqcoe7G055300, Aqcoe7G183000, Aqcoe7G245200, Aqcoe7G289800, Aqcoe1G501100

Identifier: PWY0A-6303
Synonyms: MeIAA interconversion; Methyl IAA biosynthesis; MeIAA biosynthesis
Pathway class: Auxin Biosynthesis
Linked pathways: (indol-3-yl)acetate -> indole-3-acetate biosynthesis II
Evidence in the reference record: experimental
References: PMID 16169896, 18467465, 19369216

Summary (from the reference record of this pathway):
Indole-3-acetic acid (IAA) is an abundant form of the potent phytohormone auxin. It affects many aspects of plant growth and development and also participates in responses to biotic and abiotic stimuli [PMID 15749753, 18541211]. IAA can be conjugated to a number of small molecules, including sugars and amino acids and it can be modified with additional functional groups, including a methyl group. All of these additions, including methylation, can affect the biological activity and biochemical properties of this important hormone [PMID 15749753]. The biological relevance of methyl IAA (MeIAA) is still under investigation. The addition of a methyl group to IAA converts it from an acid to a nonpolar compound and should enable it to cross membranes more easily. [PMID 18467465]. Some experiments suggest that MeIAA is an inactive form of IAA [PMID 18467465]. On the other hand, several studies have shown that the exogenous application of MeIAA can cause auxin-like phenotypic changes in plants, and, in some cases, the phenotypes are even stronger than when IAA is applied directly [PMID 16169896, 17926040]. Therefore, if MeIAA is inactive, this suggests that plants must have adequate levels of MeIAA methylesterase activity to convert exogenously applied MeIAA to IAA. Endogenous MeIAA, like methyl salicylate [PMID 17916738], may be a transport form of the hormone that is moved from its site of production to a site of auxin activity and then transformed into active IAA by methylesterases [PMID 18467465]. MeIAA is difficult to detect in plants [PMID 16169896, 18467465], and this compound only accumulates at very low levels in Arabidopsis [PMID 18367217] however it has been observed in a number of plant species (catalogued in KNApSAcK). In addition, the phenotypic effects caused by changes the levels of IAMT or MES activity in plants argue that this pathway is important for normal plant growth and development [PMID 16169896, 18467465]. Additional work will be needed to clarify the biological role of MeIAA and to identify the taxonomic distribution of this pathway that can reversibly methylate an important regulator of plant growth, development, and environmental response. Please note: Neither MeIAA nor MeIAA methylesterase activity have been experimentally verified in Populus trichocarpa or Picea glauca even though both have active IAA methyltransferases [PMID 17499822, 19369216]. However, it seems likely that the back reaction occurs. Notably, Populus trichocarpa and other Picea species do have predicted proteins with high similarity to the MeIAA methylesterase from Arabidopsis.
